Nucleotide interconversion in Campylobacter coli 14983A
Subsystem of AGORA2 Campylobacter coli 14983A, a genome-scale metabolic model of Campylobacter coli 14983A, version 2.01. It holds 33 reactions and 12 genes.

- AMP + ATP <=> 2 ADP in the cytosol. Adenylate Kinase (EC 2.7.4.3), encoded by CC14983A_RS06180.
- AMP + triphosphate(5-) <=> ADP + Diphosphate in the cytosol. adenylate kinase (Inorganic triphosphate) (EC 2.7.4.3), encoded by CC14983A_RS06180.
- L-aspartate + GTP + IMP => N6-(1,2-Dicarboxyethyl)-AMP + GDP + 2 H+ + phosphate in the cytosol. Adenylosuccinate Synthase (EC 6.3.4.4), encoded by CC14983A_RS01370.
- H2O + adenosine 3,5-bismonophosphate(4-) => AMP + phosphate in the cytosol. 3, 5-Bisphosphate Nucleotidase (EC 3.1.3.7, 3.1.3.97), encoded by CC14983A_RS09190.
- ATP + CMP <=> ADP + CDP in the cytosol. Cytidylate Kinase (CMP) (EC 2.7.4.14, 2.7.4.25), no gene assigned.
- ATP + CDP <=> ADP + CTP in the cytosol. Nucleoside-Diphosphate Kinase (ATP:CDP) (EC 2.7.4.6), encoded by CC14983A_RS07900.
- CTP + H2O + H+ => Ammonium + UTP in the cytosol. dCTP deaminase (EC 3.5.4.13), encoded by CC14983A_RS02380.
- ATP + Ammonium + UTP => ADP + CTP + 2 H+ + phosphate in the cytosol. CTP Synthase (NH3) (EC 6.3.4.2), encoded by CC14983A_RS00135.
- ATP + UDP <=> ADP + UTP in the cytosol. Nucleoside-Diphosphate Kinase (ATP:UDP) (EC 2.7.4.6), encoded by CC14983A_RS07900.
- CDP + Reduced thioredoxin => dCDP + H2O + Oxidized thioredoxin in the cytosol. Ribonucleoside-Diphosphate Reductase (CDP) (EC 1.17.4.1), encoded by CC14983A_RS08445 or CC14983A_RS00120.
- ATP + dCDP <=> ADP + dCTP in the cytosol. Nucleoside-Diphosphate Kinase (ATP:dCDP) (EC 2.7.4.6), encoded by CC14983A_RS07900.
- dCTP + H2O + H+ => dUTP + Ammonium in the cytosol. dCTP deaminase (EC 3.5.4.13), encoded by CC14983A_RS02380.
- ATP + dUDP <=> ADP + dUTP in the cytosol. Nucleoside-Diphosphate Kinase (ATP:dUDP) (EC 2.7.4.6), encoded by CC14983A_RS07900.
- ATP + dGMP <=> ADP + dGDP in the cytosol. Deoxyguanylate Kinase (dGMP:ATP) (EC 2.7.4.12, 2.7.4.13, 2.7.4.8), encoded by CC14983A_RS03080.
- ATP + dGDP <=> ADP + dGTP in the cytosol. Nucleoside-Diphosphate Kinase (ATP:dGDP) (EC 2.7.4.6), encoded by CC14983A_RS07900.
- H2O + IMP + NAD+ => H+ + NADH + Xanthosine 5-phosphate in the cytosol. IMP Dehydrogenase (EC 1.1.1.205), encoded by CC14983A_RS03615.
- ATP + L-glutamine + H2O + Xanthosine 5-phosphate => AMP + L-glutamate + GMP + 2 H+ + Diphosphate in the cytosol. GMP Synthase (EC 6.3.5.2), no gene assigned.
- ATP + GMP <=> ADP + GDP in the cytosol. Guanylate Kinase (GMP:ATP) (EC 2.7.4.8), encoded by CC14983A_RS03080.
- dATP + GMP <=> dADP + GDP in the cytosol. guanylate kinase (GMPdATP) (EC 2.7.4.8), encoded by CC14983A_RS03080.
- ATP + dADP <=> ADP + dATP in the cytosol. Nucleoside-Diphosphate Kinase (ATP:dADP) (EC 2.7.4.6), encoded by CC14983A_RS07900.
- ATP + dAMP(2-) <=> ADP + dADP in the cytosol. ATP:AMP Phosphotransferase Ec:2.7.4.11, encoded by CC14983A_RS06180.
- ATP + GDP <=> ADP + GTP in the cytosol. Nucleoside-Diphosphate Kinase (ATP:GDP) (EC 2.7.4.6), encoded by CC14983A_RS07900.
- ATP + IDP(3-) <=> ADP + ITP(3-) in the cytosol. Nucleoside-Diphosphate Kinase (ATP:IDP) (EC 2.7.4.6), encoded by CC14983A_RS07900.
- H2O + Guanosine 3,5-bis(diphosphate) => GDP + Diphosphate in the cytosol. guanosine-3,5-bis(diphosphate) 3-diphosphatase (EC 3.1.7.2), encoded by CC14983A_RS06425.
- ADP + Reduced thioredoxin => dADP + H2O + Oxidized thioredoxin in the cytosol. Ribonucleoside-Diphosphate Reductase (ADP) (EC 1.17.4.1), encoded by CC14983A_RS08445 or CC14983A_RS00120.
- GDP + Reduced thioredoxin => dGDP + H2O + Oxidized thioredoxin in the cytosol. Ribonucleoside-Diphosphate Reductase (GDP) (EC 1.17.4.1), encoded by CC14983A_RS08445 or CC14983A_RS00120.
- Reduced thioredoxin + UDP => dUDP + H2O + Oxidized thioredoxin in the cytosol. Ribonucleoside-Diphosphate Reductase (UDP) (EC 1.17.4.1), encoded by CC14983A_RS08445 or CC14983A_RS00120.
- ATP + dUMP <=> ADP + dUDP in the cytosol. ATP:dUMP Phosphotransferase (EC 3.2.1.18), no gene assigned.
- ATP + H+ + sulfate => 5-adenylyl sulfate(2-) + Diphosphate in the cytosol. Sulfate Adenylyltransferase (EC 2.7.7.4), no gene assigned.
- dUMP + 5,10-Methylenetetrahydrofolate => 7,8-Dihydrofolate + dTMP in the cytosol. Thymidylate Synthase (EC 2.1.1.45), no gene assigned.
- ATP + dTMP => ADP + dTDP in the cytosol. DTMP Kinase (EC 2.7.4.12, 2.7.4.13, 2.7.4.9), encoded by CC14983A_RS05670.
- ATP + dTDP <=> ADP + dTTP in the cytosol. Nucleoside-Diphosphate Kinase (ATP:dTDP) (EC 2.7.4.6), encoded by CC14983A_RS07900.
- ATP + UMP <=> ADP + UDP in the cytosol. UMP Kinase (EC 2.7.4.14, 2.7.4.22, 2.7.4.4), no gene assigned.